A KEGG organism pathway
Organism: Clostridium acetobutylicum EA 2018 (Prokaryotes > Bacteria > Clostridia > Clostridium)
Projected from a reference pathway through KEGG orthologs, so not all of it need apply to this organism.

[Interactions and regulation (reference wiring, genes placed by orthology)]
  Vancomycin is linked to CEA_G2448 [vanSB] (relation type not given).

[Genes]
  CEA_G2448: Membrane associatehistidine kinase with HAMP domain [K18345; EC 2.7.13.3]
  ddlA (CEA_G2902): D-alanine-D-alanine ligase [K01921; EC 6.3.2.4]
  alr (CEA_G0503): alanine racemase [K01775; EC 5.1.1.1]
  CEA_G3334: Alanine racemase [K01775; EC 5.1.1.1]
  CEA_G2142: UDP-N-acetylmuramyl pentapeptide synthase [K01929; EC 6.3.2.10]
  mraY (CEA_G2141): phospho-N-acetylmuramoyl-pentapeptide-transferase [K01000; EC 2.7.8.13]
  murG (CEA_G2245): N-acetylglucosaminyl transferase [K02563; EC 2.4.1.227]
  CEA_G3299: D-alanyl-D-alanine carboxypeptidase family hydrolase, YODJ [K07260; EC 3.4.17.14]

The pathway described above: Vancomycin resistance - Clostridium acetobutylicum EA 2018
KEGG pathway cay01502
Class: Human Diseases > Drug resistance: antimicrobial
